TOM1L1
Organism: Homo sapiens
Evidence: text mining, prediction, high-throughput screens or automatic expansion of pathway diagrams; not curated as such by hand
Identifier: O75674
Protein name: TOM1-like protein 1

Text-mined or predicted regulation:
- ERBB2 (Receptor tyrosine-protein kinase erbB-2) acts on TOM1L1 [REACH, Sparser; PMID 26899482]
- LYN (Tyrosine-protein kinase Lyn) acts on TOM1L1 [NetworKIN; PMID 17570479]
- AR (Androgen receptor) regulates transcription of TOM1L1 [HTRIdb, PAZAR, DoRothEA confidence D; PMID 20610535]
- Transcription factors without a cited paper, each regulates transcription of TOM1L1: CEBPA, CTCF, EGR1, ESR1, FOS, HNF4A, MITF, STAT1, TAL1, TFAP2C [PAZAR, DoRothEA confidence D]; ESR2, MEIS2, NFKB2, RELB, ZNF584, ZNF766 [ReMap, DoRothEA confidence D]; FOXA1 [ARACNe-GTEx, PAZAR, DoRothEA confidence D]; PRDM14 [HOCOMOCO, PAZAR, DoRothEA confidence C]
- Phosphorylation at Ser321 by ERBB2 [REACH, Sparser; PMID 26899482]